Valine, leucine and isoleucine degradation in Belnapia rosea CGMCC 1 10758
Subsystem of EMBL GEMs Belnapia rosea CGMCC 1 10758, a genome-scale metabolic model of Belnapia rosea CGMCC 1 10758. It holds 4 reactions and 4 genes.
The model file names no subsystems; reactions are grouped by the subsystem or pathway that their identifiers have in BiGG, VMH, KEGG or MetaCyc, so a group may be only a fragment of its pathway.

- H2O + Trans-2-Methylbut-2-enoyl-CoA <=> (S)-3-Hydroxy-2-methylbutyryl-CoA in the cytosol. 2 Methylprop 2 enoyl CoA  2 Methylbut 2 enoyl CoA (EC 4.2.1.17), encoded by WP_090571075.1 or WP_090571776.1.
- NAD+ + (S)-3-Hydroxy-2-methylbutyryl-CoA <=> H+ + NADH + 2-Methyl-3-acetoacetyl-CoA in the cytosol. 3 hydroxyacyl CoA dehydrogenase  2 Methylacetoacetyl CoA (EC 1.1.1.35), no gene assigned.
- CoA + 2-Methyl-3-acetoacetyl-CoA => Acetyl-CoA + Propanoyl-CoA in the cytosol. 2-Methylacetyl-CoA thiolase (EC 2.3.1.9), encoded by WP_090560355.1 or WP_090565038.1.
- (S)-3-Methyl-2-oxopentanoate + CoA + NAD+ => CO2 + NADH + 2-Methylbutanoyl-CoA in the cytosol. 2-oxoisovalerate dehydrogenase (acylating; 3-methyl-2-oxopentanoate) (EC 1.2.1.25), no gene assigned.

Genes: WP_090571075.1, WP_090571776.1, WP_090560355.1, WP_090565038.1